MapMan bin: Protein biosynthesis > ribosome biogenesis > small ribosomal subunit (SSU) > SSU processome > pre-40S ribosomal subunit nuclear export > export factor (Ltv1)
Species: Zoysia japonica ssp. nagirizaki
Database: MapMan bin assignment (PLAZA 5.0)
Identifier: 17.1.3.2.2.1
Parent bin: Protein biosynthesis > ribosome biogenesis > small ribosomal subunit (SSU) > SSU processome > pre-40S ribosomal subunit nuclear export

Genes assigned to this bin (2):
- Zjn_sc00001.1.g02810.1.am.mkhc
- Zjn_sc00127.1.g00460.1.sm.mkhc
